A KEGG organism pathway
Organism: Purpureocillium lilacinum (Eukaryotes > Fungi > Ascomycetes > Sordariomycetes)
Genes are placed on KEGG's reference pathway by orthology. The organism may not use every step.

[Reactions]
3-Oxo-OPC8-CoA => OPC6-CoA. OPC6-CoA + Acetyl-CoA <=> CoA + 3-Oxo-OPC8-CoA (R07891, EC 2.3.1.16). Catalysed by acetyl-CoA acyltransferase 1: PLICBS_005960 (28884747), PLICBS_007616 (28886120), PLICBS_010457 (28891475).
3-Oxo-OPC6-CoA => OPC4-CoA. OPC4-CoA + Acetyl-CoA <=> CoA + 3-Oxo-OPC6-CoA (R07895, EC 2.3.1.16). Catalysed by acetyl-CoA acyltransferase 1: PLICBS_005960, PLICBS_007616, PLICBS_010457.
3-Oxo-OPC4-CoA => (+)-7-Isojasmonic acid CoA. (+)-7-Isojasmonic acid CoA + Acetyl-CoA <=> CoA + 3-Oxo-OPC4-CoA (R07899, EC 2.3.1.16). Catalysed by acetyl-CoA acyltransferase 1: PLICBS_005960, PLICBS_007616, PLICBS_010457.
Phosphatidylcholine => (9Z,12Z,15Z)-Octadecatrienoic acid. Phosphatidylcholine + H2O <=> 1-Acyl-sn-glycero-3-phosphocholine + (9Z,12Z,15Z)-Octadecatrienoic acid (R07859, EC 3.1.1.4). Catalysed by TAG lipase / steryl ester hydrolase / phospholipase A2 / LPA acyltransferase: PLICBS_008785 (28889793); cytosolic phospholipase A2: PLICBS_001158 (28882810).

The pathway described above: alpha-Linolenic acid metabolism - Purpureocillium lilacinum
KEGG pathway plj00592
Class: Metabolism > Lipid metabolism
